# Biosynthesis of siderophore group nonribosomal peptides - Solibacillus sp. R5-41
KEGG pathway sob01053
Organism: Solibacillus sp. R5-41 (Prokaryotes > Bacteria > Bacilli > Solibacillus)
Derived from the reference map by orthology, which does not show that the pathway is active here.
Class: Metabolism > Metabolism of terpenoids and polyketides

Reactions:
* Chorismate <=> Isochorismate (R01717, EC 5.4.4.2). Catalysed by menaquinone-specific isochorismate synthase: CSE16_16475.
* Citrate + Spermidine => N-Citryl-spermidine. Spermidine + Citrate + ATP <=> N-Citryl-spermidine + AMP + Diphosphate (R12596, EC 6.3.2.-). Catalysed by spermidine-citrate ligase: CSE16_06610.
* N-Citryl-spermidine => N8,N'8-Citryl-bis(spermidine). N-Citryl-spermidine + Spermidine + ATP <=> N8,N'8-Citryl-bis(spermidine) + AMP + Diphosphate (R12598, EC 6.3.2.-). Catalysed by 3,4-dihydroxybenzoyl-citryl-spermidine/N-citryl-spermidine--spermidine ligase: CSE16_06615.
* N1-(3,4-Dihydroxybenzoyl)-N8-citryl spermidine => N1-(3,4-Dihydroxybenzoyl)-N8,N'8-citryl-bis(spermidine). N1-(3,4-Dihydroxybenzoyl)-N8-citryl spermidine + Spermidine + ATP <=> N1-(3,4-Dihydroxybenzoyl)-N8,N'8-citryl-bis(spermidine) + AMP + Diphosphate (R12599, EC 6.3.2.-). Catalysed by 3,4-dihydroxybenzoyl-citryl-spermidine/N-citryl-spermidine--spermidine ligase: CSE16_06615.

Other genes on the map:
* CSE16_06635: 3-dehydroshikimate dehydratase [K15652; EC 4.2.1.118]
* CSE16_06620: acyl-CoA synthase [K24110; EC 6.2.1.62]
* CSE16_06625: acyl carrier protein [K24111]
* CSE16_06630: Petrobactin biosynthesis protein AsbE [K24112; EC 2.-.-.-]
